Pathway: Fatty acid degradation - Desulfosarcina ovata subsp. sediminis
KEGG pathway dov00071
Organism: Desulfosarcina ovata subsp. sediminis (Prokaryotes > Bacteria > Thermodesulfobacteriota > Desulfosarcina)
Derived from the reference map by orthology, which does not show that the pathway is active here.
Class: Metabolism > Lipid metabolism

beta-Oxidation (module M00087, partly present)
(1) Palmitoyl-CoA => trans-Hexadec-2-enoyl-CoA. Reaction R01279. No gene is listed for this step.
(2) trans-Hexadec-2-enoyl-CoA <=> (S)-3-Hydroxyhexadecanoyl-CoA. (S)-3-Hydroxyhexadecanoyl-CoA <=> trans-Hexadec-2-enoyl-CoA + H2O (R04738, EC 4.2.1.17). Catalysed by enoyl-CoA hydratase: DSCO28_46460.
(3) (S)-3-Hydroxyhexadecanoyl-CoA <=> 3-Oxopalmitoyl-CoA. (S)-3-Hydroxyhexadecanoyl-CoA + NAD+ <=> 3-Oxopalmitoyl-CoA + NADH + H+ (R04737, EC 1.1.1.35). Catalysed by 3-hydroxyacyl-CoA dehydrogenase: DSCO28_48470.
(4) 3-Oxopalmitoyl-CoA <=> Tetradecanoyl-CoA + Acetyl-CoA. Tetradecanoyl-CoA + Acetyl-CoA <=> CoA + 3-Oxopalmitoyl-CoA (R03991, EC 2.3.1.16). Catalysed by acetyl-CoA acyltransferase: DSCO28_48460.
(5) Tetradecanoyl-CoA => trans-Tetradec-2-enoyl-CoA. Reaction R03990. No gene is listed for this step.
(6) trans-Tetradec-2-enoyl-CoA <=> (S)-3-Hydroxytetradecanoyl-CoA. (S)-3-Hydroxytetradecanoyl-CoA <=> trans-Tetradec-2-enoyl-CoA + H2O (R04740, EC 4.2.1.17). Catalysed by enoyl-CoA hydratase: DSCO28_46460.
(7) (S)-3-Hydroxytetradecanoyl-CoA <=> 3-Oxotetradecanoyl-CoA. (S)-3-Hydroxytetradecanoyl-CoA + NAD+ <=> 3-Oxotetradecanoyl-CoA + NADH (R04739, EC 1.1.1.35). Catalysed by 3-hydroxyacyl-CoA dehydrogenase: DSCO28_48470.
(8) 3-Oxotetradecanoyl-CoA <=> Lauroyl-CoA + Acetyl-CoA. Lauroyl-CoA + Acetyl-CoA <=> CoA + 3-Oxotetradecanoyl-CoA (R03858, EC 2.3.1.16). Catalysed by acetyl-CoA acyltransferase: DSCO28_48460.
(9) Lauroyl-CoA => 2-trans-Dodecenoyl-CoA. Reaction R03857. No gene is listed for this step.
(10) 2-trans-Dodecenoyl-CoA <=> (S)-3-Hydroxydodecanoyl-CoA. (S)-3-Hydroxydodecanoyl-CoA <=> 2-trans-Dodecenoyl-CoA + H2O (R04170, EC 4.2.1.17). Catalysed by enoyl-CoA hydratase: DSCO28_46460.
(11) (S)-3-Hydroxydodecanoyl-CoA <=> 3-Oxododecanoyl-CoA. (S)-3-Hydroxydodecanoyl-CoA + NAD+ <=> 3-Oxododecanoyl-CoA + NADH + H+ (R04741, EC 1.1.1.35). Catalysed by 3-hydroxyacyl-CoA dehydrogenase: DSCO28_48470.
(12) 3-Oxododecanoyl-CoA <=> Decanoyl-CoA + Acetyl-CoA. Decanoyl-CoA + Acetyl-CoA <=> CoA + 3-Oxododecanoyl-CoA (R04742, EC 2.3.1.16). Catalysed by acetyl-CoA acyltransferase: DSCO28_48460.
(13) Decanoyl-CoA => trans-Dec-2-enoyl-CoA. Reaction R04754. No gene is listed for this step.
(14) trans-Dec-2-enoyl-CoA <=> (S)-Hydroxydecanoyl-CoA. (S)-Hydroxydecanoyl-CoA <=> trans-Dec-2-enoyl-CoA + H2O (R04744, EC 4.2.1.17). Catalysed by enoyl-CoA hydratase: DSCO28_46460.
(15) (S)-Hydroxydecanoyl-CoA <=> 3-Oxodecanoyl-CoA. (S)-Hydroxydecanoyl-CoA + NAD+ <=> 3-Oxodecanoyl-CoA + NADH + H+ (R04743, EC 1.1.1.35). Catalysed by 3-hydroxyacyl-CoA dehydrogenase: DSCO28_48470.
(16) 3-Oxodecanoyl-CoA <=> Octanoyl-CoA + Acetyl-CoA. Octanoyl-CoA + Acetyl-CoA <=> CoA + 3-Oxodecanoyl-CoA (R03778, EC 2.3.1.16). Catalysed by acetyl-CoA acyltransferase: DSCO28_48460.
(17) Octanoyl-CoA => trans-Oct-2-enoyl-CoA. Reaction R03777. No gene is listed for this step.
(18) trans-Oct-2-enoyl-CoA <=> (S)-3-Hydroxyoctanoyl-CoA. (S)-3-Hydroxyoctanoyl-CoA <=> trans-Oct-2-enoyl-CoA + H2O (R04746, EC 4.2.1.17). Catalysed by enoyl-CoA hydratase: DSCO28_46460.
(19) (S)-3-Hydroxyoctanoyl-CoA <=> 3-Oxooctanoyl-CoA. (S)-3-Hydroxyoctanoyl-CoA + NAD+ <=> 3-Oxooctanoyl-CoA + NADH + H+ (R04745, EC 1.1.1.35). Catalysed by 3-hydroxyacyl-CoA dehydrogenase: DSCO28_48470.
(20) 3-Oxooctanoyl-CoA <=> Hexanoyl-CoA + Acetyl-CoA. Hexanoyl-CoA + Acetyl-CoA <=> CoA + 3-Oxooctanoyl-CoA (R04747, EC 2.3.1.16). Catalysed by acetyl-CoA acyltransferase: DSCO28_48460.
(21) Hexanoyl-CoA => trans-Hex-2-enoyl-CoA. Reaction R04751. No gene is listed for this step.
(22) trans-Hex-2-enoyl-CoA <=> (S)-Hydroxyhexanoyl-CoA. Reaction R04749. No gene is listed for this step.
(23) (S)-Hydroxyhexanoyl-CoA <=> 3-Oxohexanoyl-CoA. (S)-Hydroxyhexanoyl-CoA + NAD+ <=> 3-Oxohexanoyl-CoA + NADH + H+ (R04748, EC 1.1.1.35). Catalysed by 3-hydroxyacyl-CoA dehydrogenase: DSCO28_48470.
(24) 3-Oxohexanoyl-CoA <=> Butanoyl-CoA + Acetyl-CoA. Acetyl-CoA + Butanoyl-CoA <=> CoA + 3-Oxohexanoyl-CoA (R01177, EC 2.3.1.16, 2.3.1.9). Catalysed by acetyl-CoA C-acetyltransferase: DSCO28_05170, DSCO28_10760, DSCO28_15380, DSCO28_15430, thl_1 (DSCO28_15930), DSCO28_17290, DSCO28_17370, DSCO28_19960, DSCO28_44060, DSCO28_67860, thl_2 (DSCO28_71510); acetyl-CoA acyltransferase: DSCO28_48460.
(25) Butanoyl-CoA => Crotonoyl-CoA. Reaction R01175. No gene is listed for this step.
(26) Crotonoyl-CoA <=> (S)-3-Hydroxybutanoyl-CoA. (S)-3-Hydroxybutanoyl-CoA <=> Crotonoyl-CoA + H2O (R03026, EC 4.2.1.17). Catalysed by enoyl-CoA hydratase: DSCO28_46460.
(27) (S)-3-Hydroxybutanoyl-CoA <=> Acetoacetyl-CoA. (S)-3-Hydroxybutanoyl-CoA + NAD+ <=> Acetoacetyl-CoA + NADH + H+ (R01975, EC 1.1.1.35). Catalysed by 3-hydroxyacyl-CoA dehydrogenase: DSCO28_48470.
(28) Acetoacetyl-CoA <=> Acetyl-CoA. 2 Acetyl-CoA <=> CoA + Acetoacetyl-CoA (R00238, EC 2.3.1.16, 2.3.1.9). Catalysed by acetyl-CoA C-acetyltransferase: DSCO28_05170, DSCO28_10760, DSCO28_15380, DSCO28_15430, thl_1, DSCO28_17290, DSCO28_17370, DSCO28_19960, DSCO28_44060, DSCO28_67860, thl_2; acetyl-CoA acyltransferase: DSCO28_48460.

Further reactions
Hexadecanoic acid <=> Palmitoyl-CoA. ATP + Hexadecanoic acid + CoA <=> AMP + Palmitoyl-CoA + Diphosphate (R01280, EC 6.2.1.3). Catalysed by long-chain-fatty-acid---CoA ligase: DSCO28_17740, DSCO28_17950, lcfB (DSCO28_19120), DSCO28_32190, DSCO28_48300, DSCO28_67700, DSCO28_67710, DSCO28_71490.
Primary alcohol <=> Aldehyde. Primary alcohol + NAD+ <=> Aldehyde + NADH + H+ (R00623, EC 1.1.1.1). Catalysed by alcohol dehydrogenase, propanol-preferring: DSCO28_52770; alcohol dehydrogenase: DSCO28_62930.
Aldehyde <=> Fatty acid. Aldehyde + NAD+ + H2O <=> Fatty acid + NADH + H+ (R00631, EC 1.2.1.3). Catalysed by aldehyde dehydrogenase (NAD+): DSCO28_43750.

Modules complete in this genome
beta-Oxidation, acyl-CoA synthesis (M00086)
